Glycerophospholipid metabolism in Laribacter hongkongensis HLHK9

Class: Membrane lipid metabolism. Proteins placed by automatic annotation (unreviewed entries).

Member: glycerol-3-phosphate dehydrogenase [NAD(P)(+)] (EC 1.1.1.94); glycerol-3-phosphate dehydrogenase (NAD(+)) (EC 1.1.1.8). Genes: gpdA (LHK_02840, C1DDI8)
  sn-glycerol 3-phosphate + NAD(+) = dihydroxyacetone phosphate + NADH + H(+) [RHEA:11092]
  sn-glycerol 3-phosphate + NADP(+) = dihydroxyacetone phosphate + NADPH + H(+) [RHEA:11096]
